Organism: Helianthus annuus
Source: MapMan bin assignment (PLAZA 5.0)

Genes assigned to this bin (3):
- HanXRQChr02g0054121
- HanXRQChr13g0398061
- HanXRQChr02g0054131

MapMan bin: Lipid metabolism > phytosterol biosynthesis > phytosterol C4-demethylation complex > sterone ketoreductase component SKR
Identifier: 5.5.2.4
Parent bin: Lipid metabolism > phytosterol biosynthesis > phytosterol C4-demethylation complex
